MapMan bin: Vesicle trafficking > post-Golgi trafficking > target membrane fusion > membrane fusion complexes > Qb-type SNARE components > VTI-group component
Species: Sorghum bicolor
Database: MapMan bin assignment (PLAZA 5.0)
Identifier: 22.3.5.1.2.1
Parent bin: Vesicle trafficking > post-Golgi trafficking > target membrane fusion > membrane fusion complexes > Qb-type SNARE components

Genes assigned to this bin (2):
- LOC8075021 (vesicle transport v-SNARE 13)
- LOC8069769 (vesicle transport v-SNARE 13)
